Sulfur metabolism - Gordonia sp. KTR9
KEGG pathway gor00920
Organism: Gordonia sp. KTR9 (Prokaryotes > Bacteria > Actinomycetota > Gordonia)
The steps and any description are KEGG's general ones. This genome's genes are matched to them by orthology.
Class: Metabolism > Energy metabolism

[Assimilatory sulfate reduction, sulfate => H2S (module M00176, complete in this genome)]
1. Sulfate <=> Adenylyl sulfate. ATP + Sulfate <=> Diphosphate + Adenylyl sulfate (R00529, EC 2.7.7.4). Catalysed by bifunctional enzyme CysN/CysC: KTR9_0834, KTR9_1486; sulfate adenylyltransferase subunit 1: KTR9_3166; sulfate adenylyltransferase subunit 2: KTR9_0833, KTR9_1485, KTR9_3165.
2. Adenylyl sulfate => 3'-Phosphoadenylyl sulfate. ATP + Adenylyl sulfate <=> ADP + 3'-Phosphoadenylyl sulfate (R00509, EC 2.7.1.25). Catalysed by bifunctional enzyme CysN/CysC: KTR9_0834, KTR9_1486.
3. 3'-Phosphoadenylyl sulfate => Sulfite. Thioredoxin + 3'-Phosphoadenylyl sulfate <=> Thioredoxin disulfide + Sulfite + Adenosine 3',5'-bisphosphate (R02021, EC 1.8.4.8). Catalysed by phosphoadenosine phosphosulfate reductase: KTR9_3164.
4. Sulfite <=> Hydrogen sulfide. Hydrogen sulfide + 3 NADP+ + 3 H2O <=> Sulfite + 3 NADPH + 3 H+ (R00858, EC 1.8.1.2). Catalysed by sulfite reductase (NADPH) flavoprotein alpha-component: KTR9_1309, KTR9_1853. Alternatively: Hydrogen sulfide + 6 Oxidized ferredoxin + 3 H2O <=> Sulfite + 6 Reduced ferredoxin + 6 H+ (R00859, EC 1.8.7.1). Catalysed by sulfite reductase (ferredoxin): KTR9_3163.

[Further reactions]
- 3'-Phosphoadenylyl sulfate => Adenylyl sulfate. 3'-Phosphoadenylyl sulfate + H2O <=> Adenylyl sulfate + Orthophosphate (R00508, EC 3.1.3.7). Catalysed by 3'(2'), 5'-bisphosphate nucleotidase: KTR9_0835, KTR9_1236; bifunctional oligoribonuclease and PAP phosphatase NrnA: KTR9_2079.
- O-Succinyl-L-homoserine + Hydrogen sulfide => Succinate + L-Homocysteine. O-Succinyl-L-homoserine + Hydrogen sulfide <=> L-Homocysteine + Succinate (R01288, EC 2.5.1.48, 2.5.1.-). Catalysed by cystathionine gamma-synthase: KTR9_1594; O-succinylhomoserine sulfhydrylase: KTR9_3955.
- Hydrogen sulfide => Polysulfide. n Hydrogen sulfide + n Quinone <=> Polysulfide + n Hydroquinone (R10152, EC 1.8.5.4). Catalysed by sulfide:quinone oxidoreductase: KTR9_3465.
- Thiosulfate => Sulfite. Thiosulfate + Cyanide ion <=> Sulfite + Thiocyanate (R01931, EC 2.8.1.1). Catalysed by thiosulfate/3-mercaptopyruvate sulfurtransferase: KTR9_1773, KTR9_2190, KTR9_3868, KTR9_4082.
- L-Homoserine => O-Succinyl-L-homoserine. Succinyl-CoA + L-Homoserine <=> CoA + O-Succinyl-L-homoserine (R01777, EC 2.3.1.46). Catalysed by homoserine O-acetyltransferase/O-succinyltransferase: KTR9_1693.
- Taurine => Sulfite. Taurine + 2-Oxoglutarate + Oxygen <=> Sulfite + Aminoacetaldehyde + Succinate + CO2 (R05320, EC 1.14.11.17). Catalysed by taurine dioxygenase: KTR9_1289.
- Alkanesulfonate => Sulfite. Alkanesulfonate + Reduced FMN + Oxygen <=> Aldehyde + FMN + Sulfite + H2O (R07210, EC 1.14.14.5). Catalysed by FMN reductase: KTR9_3692, KTR9_4066; alkanesulfonate monooxygenase: KTR9_1499, KTR9_3453.
- Dimethyl sulfone => Methanesulfonic acid. Dimethyl sulfone + 2 Reduced FMN + 2 Oxygen <=> Methanesulfonic acid + Formaldehyde + 2 FMN + 2 H2O (R10203, EC 1.14.14.35). Catalysed by dimethylsulfone monooxygenase: KTR9_0252, KTR9_1500.
- Methanesulfonic acid => Sulfite. Methanesulfonic acid + Reduced FMN + Oxygen <=> FMN + Sulfite + H2O + Formaldehyde (R10206, EC 1.14.14.34, 1.14.14.5). Catalysed by FMN reductase: KTR9_3692, KTR9_4066; alkanesulfonate monooxygenase: KTR9_1499, KTR9_3453.

[Other genes on the map]
- KTR9_1287: ABC-type taurine transport system, periplasmic component [K15551]
- KTR9_1286: ABC-type nitrate/sulfonate/bicarbonate transport system, permease component [K15552]
- KTR9_1288: ABC-type nitrate/sulfonate/bicarbonate transport system, ATPase component [K10831; EC 7.6.2.7]
- KTR9_3454: ABC-type nitrate/sulfonate/bicarbonate transport systems, periplasmic component [K15553]
- KTR9_4648: ABC-type nitrate/sulfonate/bicarbonate transport systems, periplasmic component [K15553]
- KTR9_3456: ABC-type nitrate/sulfonate/bicarbonate transport system, permease component [K15554]
- KTR9_4647: ABC-type nitrate/sulfonate/bicarbonate transport system, permease component [K15554]
- KTR9_3455: ABC-type nitrate/sulfonate/bicarbonate transport system, ATPase component [K15555; EC 7.6.2.14]
- KTR9_4646: ABC-type nitrate/sulfonate/bicarbonate transport system, ATPase component [K15555; EC 7.6.2.14]

[Modules complete in this genome]
- Assimilatory sulfate reduction, sulfate => H2S (M00176)
